RNA polymerase in Caldimicrobium thiodismutans TF1

Genome GCF_001548275.1 (Thermodesulfobacteriota); 7 of 16 orthologous groups present.

- RpoA, DNA-directed RNA polymerase, alpha subunit/40 kD subunit (COG0202): THC_RS08520 (WP_068516152.1, 326 aa)
- RpoB, DNA-directed RNA polymerase, beta subunit/140 kD subunit (COG0085): THC_RS00625 (WP_068511851.1, 1361 aa)
- RpoC, DNA-directed RNA polymerase, beta' subunit/160 kD subunit (COG0086): THC_RS00630 (WP_068511856.1, 1353 aa)
- RpoD, DNA-directed RNA polymerase, sigma subunit (sigma70/sigma32) (COG0568): THC_RS01910 (WP_068512580.1, 321 aa), THC_RS02300 (WP_068512772.1, 440 aa), THC_RS08165 (WP_068515950.1, 510 aa)
- RpoN, DNA-directed RNA polymerase specialized sigma subunit, sigma54 homolog (COG1508): THC_RS02710 (WP_068512978.1, 468 aa)
- RpoZ, DNA-directed RNA polymerase, subunit K/omega (COG1758): THC_RS00890 (WP_068511998.1, 88 aa)
- FliA, DNA-directed RNA polymerase specialized sigma subunit (COG1191): THC_RS01755 (WP_167344308.1, 242 aa)
Not found in this genome: RpoE (COG1595), RpoE (COG3343), RpoEps (COG5503), RpoF (COG1460), RPB5 (COG2012), RPB7 (COG1095), RPB9 (COG1594), RPB11 (COG1761), RPC10 (COG1996)
